One subsystem of EMBL GEMs Agromyces cerinus subsp cerinus DSM 8595, a genome-scale metabolic model of Agromyces cerinus subsp cerinus DSM 8595: 50 reactions and 1 gene.
The model file names no subsystems; reactions are grouped by the subsystem or pathway that their identifiers have in BiGG, VMH, KEGG or MetaCyc, so a group may be only a fragment of its pathway.

- 2',3'-Cyclic AMP [extracellular space] <=> 2',3'-Cyclic AMP [periplasm]. 23cAMP transport via diffusion (extracellular to periplasm), no gene assigned.
- 2',3'-Cyclic CMP [extracellular space] <=> 2',3'-Cyclic CMP [periplasm]. 23cCMP transport via diffusion (extracellular to periplasm), no gene assigned.
- 2',3'-Cyclic GMP [extracellular space] <=> 2',3'-Cyclic GMP [periplasm]. 23cGMP transport via diffusion (extracellular to periplasm), no gene assigned.
- 2',3'-Cyclic UMP [extracellular space] <=> 2',3'-Cyclic UMP [periplasm]. 23cUMP transport via diffusion (extracellular to periplasm), no gene assigned.
- 4-Aminobutanoate [extracellular space] <=> 4-Aminobutanoate [periplasm]. 4-aminobutyrate transport via diffusion (extracellular to periplasm), no gene assigned.
- Adenine [extracellular space] <=> Adenine [periplasm]. Adenine transport via diffusion (extracellular to periplasm), no gene assigned.
- Agmatine [extracellular space] <=> Agmatine [periplasm]. Agmatine transport via diffusion (extracellular to periplasm), no gene assigned.
- AMP [extracellular space] <=> AMP [periplasm]. AMP transport via diffusion (extracellular to periplasm), no gene assigned.
- N-Acetyl-D-glucosamine(anhydrous)N-Acetylmuramic acid [extracellular space] <=> N-Acetyl-D-glucosamine(anhydrous)N-Acetylmuramic acid [periplasm]. GlcNAc-anhMurNAc transport via diffusion (extracellular to periplasm), no gene assigned.
- L-Arabinose [extracellular space] <=> L-Arabinose [periplasm]. L-arabinose transport via diffusion (extracellular to periplasm), no gene assigned.
- L-Aspartate [extracellular space] <=> L-Aspartate [periplasm]. L-aspartate transport via diffusion (extracellular to periplasm), no gene assigned.
- Butanesulfonate [extracellular space] <=> Butanesulfonate [periplasm]. Butanesulfonate transport via diffusion (extracellular to periplasm), no gene assigned.
- Calcium [extracellular space] <=> Calcium [periplasm]. Calcium (Ca+2) transport via diffusion (extracellular to periplasm) (EC 3.6.3.8), no gene assigned.
- Cadmium [extracellular space] <=> Cadmium [periplasm]. Cadmium (Cd+2) transport via diffusion (extracellular to periplasm), no gene assigned.
- CMP [extracellular space] <=> CMP [periplasm]. CMP transport via diffusion (extracellular to periplasm), no gene assigned.
- Cytidine [extracellular space] <=> Cytidine [periplasm]. Cytidine transport via diffusion (extracellular to periplasm), no gene assigned.
- D-Alanine [extracellular space] <=> D-Alanine [periplasm]. D-Alanine transport via diffusion (extracellular to periplasm), no gene assigned.
- DAMP [extracellular space] <=> DAMP [periplasm]. DAMP transport via diffusion (extracellular to periplasm), no gene assigned.
- D Arabinose [extracellular space] <=> D Arabinose [periplasm]. D-arabinose transport via diffusion (extracellular to periplasm), encoded by WP_074258473.1.
- Decanoate (n-C10:0) [extracellular space] <=> Decanoate (n-C10:0) [periplasm]. Decanoate transport via diffusion (extracellular to periplasm), no gene assigned.
- DCMP [extracellular space] <=> DCMP [periplasm]. DCMP transport via diffusion (extracellular to periplasm), no gene assigned.
- DGMP [extracellular space] <=> DGMP [periplasm]. DGMP transport via diffusion (extracellular to periplasm), no gene assigned.
- Deoxyguanosine [extracellular space] <=> Deoxyguanosine [periplasm]. Deoxyguanosine transport via diffusion (extracellular to periplasm), no gene assigned.
- DTMP [extracellular space] <=> DTMP [periplasm]. DTMP transport via diffusion (extracellular to periplasm), no gene assigned.
- D-Glucuronate [extracellular space] <=> D-Glucuronate [periplasm]. D-glucuronat transport via diffusion (extracellular to periplasm), no gene assigned.
- GMP [extracellular space] <=> GMP [periplasm]. GMP transport via diffusion (extracellular to periplasm), no gene assigned.
- Guanosine [extracellular space] <=> Guanosine [periplasm]. Guanosine transport via diffusion (extracellular to periplasm), no gene assigned.
- H2O [extracellular space] <=> H2O [periplasm]. H2O transport via diffusion (extracellular to periplasm), spontaneous (no gene).
- L-Isoleucine [extracellular space] <=> L-Isoleucine [periplasm]. L-isoleucine transport via diffusion (extracellular to periplasm), no gene assigned.
- IMP [extracellular space] <=> IMP [periplasm]. IMP transport via diffusion (extracellular to periplasm), no gene assigned.
- L-Leucine [extracellular space] <=> L-Leucine [periplasm]. L-leucine transport via diffusion (extracellular to periplasm), no gene assigned.
- Ammonium [extracellular space] <=> Ammonium [periplasm]. Ammonia transport via diffusion (extracellular to periplasm), spontaneous (no gene).
- Nitrate [extracellular space] <=> Nitrate [periplasm]. Nitrate transport via diffusion (extracellular to periplasm), no gene assigned.
- Octanoate (n-C8:0) [extracellular space] <=> Octanoate (n-C8:0) [periplasm]. Octanoate transport via diffusion (extracellular to periplasm), no gene assigned.
- Propionate (n-C3:0) [extracellular space] <=> Propionate (n-C3:0) [periplasm]. Propionate transport via diffusion, no gene assigned.
- L-Prolinylglycine [extracellular space] <=> L-Prolinylglycine [periplasm]. L-Prolinylglycine transport via diffusion (extracellular to periplasm), no gene assigned.
- Putrescine [extracellular space] <=> Putrescine [periplasm]. Putrescine transport via diffusion (extracellular to periplasm), no gene assigned.
- Raffinose [extracellular space] <=> Raffinose [periplasm]. Raffinose transport transport via diffusion extracellular to periplasm, encoded by WP_074258473.1.
- D-Ribose [extracellular space] <=> D-Ribose [periplasm]. Ribose transport via diffusion (extracellular to periplasm), no gene assigned.
- Salicin [extracellular space] <=> Salicin [periplasm]. Salicin transport transport via diffusion extracellular to periplasm, encoded by WP_074258473.1.
- L-Serine [extracellular space] <=> L-Serine [periplasm]. L-serine transport via diffusion (extracellular to periplasm), no gene assigned.
- Shikimate [extracellular space] <=> Shikimate [periplasm]. Shikimate transport via diffusion (extracellular to periplasm), no gene assigned.
- Spermidine [extracellular space] <=> Spermidine [periplasm]. Spermidine transport via diffusion (extracellular to periplasm), no gene assigned.
- Sucrose [extracellular space] <=> Sucrose [periplasm]. Sucrose transport transport via diffusion (extracellular to periplasm), no gene assigned.
- UMP [extracellular space] <=> UMP [periplasm]. UMP transport via diffusion (extracellular to periplasm), no gene assigned.
- Uracil [extracellular space] <=> Uracil [periplasm]. Uracil transport via diffusion (extracellular to periplasm), no gene assigned.
- L-Valine [extracellular space] <=> L-Valine [periplasm]. L-valine transport via diffusion (extracellular to periplasm), no gene assigned.
- Xanthosine 5'-phosphate [extracellular space] <=> Xanthosine 5'-phosphate [periplasm]. XMP transport via diffusion (extracellular to periplasm), no gene assigned.
- Xanthosine [extracellular space] <=> Xanthosine [periplasm]. Xanthosine transport via diffusion (extracellular to periplasm), no gene assigned.
- Zinc [extracellular space] <=> Zinc [periplasm]. Zinc (Zn+2) transport via diffusion (extracellular to periplasm), no gene assigned.

Subsystem: Transport, Outer Membrane Porin